LOC104101982 targets
Nicotiana tomentosiformis, PlantRegMap

Genes with the motif in their promoter (359):
LOC104084481, LOC104084538, LOC104084630, LOC104084681, LOC104084742, LOC104084829, LOC104084885, LOC104085047, LOC104085378, LOC104085856, LOC104085967, LOC104086058, LOC104086094, LOC104086099, LOC104086591, LOC104086690, LOC104086717, LOC104086769, LOC104087064, LOC104087098, LOC104087112, LOC104087127, LOC104087174, LOC104087232, LOC104087234,
LOC104087344, LOC104087373, LOC104087381, LOC104087420, LOC104087500, LOC104087539, LOC104087753, LOC104087759, LOC104087764, LOC104087785, LOC104087836, LOC104087896, LOC104087930, LOC104088027, LOC104088282, LOC104088420, LOC104088521, LOC104088645, LOC104088802, LOC104089128, LOC104089204, LOC104089323, LOC104089358, LOC104089404, LOC104089598,
LOC104089607, LOC104089612, LOC104089664, LOC104089711, LOC104089898, LOC104090001, LOC104090060, LOC104090069, LOC104090147, LOC104090163, LOC104090320, LOC104090325, LOC104090371, LOC104090415, LOC104090494, LOC104090546, LOC104090586, LOC104090622, LOC104090651, LOC104090683, LOC104090730, LOC104090819, LOC104090857, LOC104090898, LOC104091045,
LOC104091173, LOC104091503, LOC104091541, LOC104091547, LOC104091657, LOC104091948, LOC104092145, LOC104092205, LOC104092423, LOC104092428, LOC104092436, LOC104092538, LOC104092540, LOC104092708, LOC104092775, LOC104092862, LOC104092951, LOC104093161, LOC104093747, LOC104093865, LOC104093931, LOC104094061, LOC104094100, LOC104094112, LOC104094126,
LOC104094134, LOC104094147, LOC104094642, LOC104094721, LOC104094800, LOC104094815, LOC104095227, LOC104095294, LOC104095341, LOC104095394, LOC104095723, LOC104095784, LOC104095869, LOC104095970, LOC104096343, LOC104096348, LOC104096351, LOC104096353, LOC104096450, LOC104096563, LOC104096643, LOC104096719, LOC104096720, LOC104096737, LOC104096797,
LOC104096855, LOC104096964, LOC104097026, LOC104097046, LOC104097319, LOC104097454, LOC104097741, LOC104097813, LOC104097816, LOC104097939, LOC104098018, LOC104098233, LOC104098578, LOC104098644, LOC104098689, LOC104098708, LOC104098739, LOC104098838, LOC104098873, LOC104098900, LOC104099263, LOC104099574, LOC104099619, LOC104099641, LOC104099801,
LOC104099942, LOC104099952, LOC104100106, LOC104100221, LOC104100236, LOC104100284, LOC104100362, LOC104100457, LOC104100522, LOC104100772, LOC104100849, LOC104100958, LOC104100978, LOC104100996, LOC104100999, LOC104101166, LOC104101287, LOC104101296, LOC104101305, LOC104101690, LOC104101764, LOC104102203, LOC104102235, LOC104102430, LOC104102512,
LOC104102878, LOC104102910, LOC104103043, LOC104103131, LOC104103175, LOC104103267, LOC104103310, LOC104103452, LOC104103529, LOC104103582, LOC104103834, LOC104103994, LOC104104075, LOC104104126, LOC104104146, LOC104104185, LOC104104343, LOC104104526, LOC104104594, LOC104104656, LOC104104670, LOC104104702, LOC104104805, LOC104104822, LOC104104835,
LOC104105012, LOC104105019, LOC104105396, LOC104105414, LOC104105415, LOC104105637, LOC104105789, LOC104105927, LOC104105931, LOC104106006, LOC104106022, LOC104106194, LOC104106380, LOC104106538, LOC104106547, LOC104106572, LOC104106679, LOC104106748, LOC104106994, LOC104107009, LOC104107118, LOC104107238, LOC104107309, LOC104107365, LOC104107436,
LOC104107495, LOC104107527, LOC104107831, LOC104107903, LOC104107910, LOC104108009, LOC104108162, LOC104108781, LOC104109008, LOC104109298, LOC104109409, LOC104109425, LOC104109446, LOC104109719, LOC104109890, LOC104109913, LOC104109970, LOC104110295, LOC104110397, LOC104110419, LOC104110438, LOC104110503, LOC104110510, LOC104110670, LOC104110677,
LOC104110805, LOC104110873, LOC104110892, LOC104110942, LOC104111126, LOC104111137, LOC104111140, LOC104111329, LOC104111344, LOC104111524, LOC104111590, LOC104111706, LOC104111771, LOC104111853, LOC104111867, LOC104111964, LOC104112612, LOC104112698, LOC104112992, LOC104112994, LOC104113185, LOC104113204, LOC104113210, LOC104113305, LOC104113337,
LOC104113488, LOC104113632, LOC104113647, LOC104113655, LOC104113710, LOC104113713, LOC104113760, LOC104113981, LOC104114106, LOC104114137, LOC104114208, LOC104114340, LOC104114447, LOC104114509, LOC104114524, LOC104114627, LOC104114731, LOC104114939, LOC104115244, LOC104115349, LOC104115391, LOC104115432, LOC104115574, LOC104115610, LOC104115855,
LOC104115995, LOC104116012, LOC104116087, LOC104116153, LOC104116514, LOC104116570, LOC104116646, LOC104116677, LOC104116823, LOC104116904, LOC104116911, LOC104116989, LOC104117190, LOC104117206, LOC104117238, LOC104117249, LOC104117317, LOC104117360, LOC104117683, LOC104117823, LOC104117918, LOC104118093, LOC104118125, LOC104118256, LOC104118300,
LOC104118327, LOC104118345, LOC104118395, LOC104118457, LOC104118474, LOC104118571, LOC104118624, LOC104118626, LOC104119230, LOC104119298, LOC104119774, LOC104119875, LOC104119885, LOC104120104, LOC104120254, LOC104120302, LOC104120406, LOC104120469, LOC104120520, LOC104120755, LOC104120854, LOC104120888, LOC104121126, LOC104121327, LOC104121367,
LOC104121522, LOC104121699, TRNAD-GUC, TRNAI-AAU, TRNAM-CAU, TRNAP-UGG, TRNAQ-UUG, TRNAV-AAC, TRNAY-GUA
